# Cellular respiration > oxidative phosphorylation > cytochrome c reductase complex > component cytochrome c1

Organism: Micromonas commoda
Source: MapMan bin assignment (PLAZA 5.0)

Genes assigned to this bin (1):
- MCO05G461

Identifier: 2.4.3.2
Parent bin: Cellular respiration > oxidative phosphorylation > cytochrome c reductase complex
